# RNA biosynthesis > transcriptional regulation > transcriptional repression > PPD-KIX repressor complex > component KIX

Organism: Manihot esculenta
Source: MapMan bin assignment (MapMan store resource 540)

Genes assigned to this bin (4):
- LOC110603369 (uncharacterized LOC110603369)
- LOC110610617 (uncharacterized LOC110610617)
- LOC110610744 (uncharacterized LOC110610744)
- LOC110617504 (uncharacterized LOC110617504)

Identifier: 15.5.51.7.2
Parent bin: RNA biosynthesis > transcriptional regulation > transcriptional repression > PPD-KIX repressor complex
